Organism: Brassica oleracea
Source: MapMan bin assignment (PLAZA 5.0)

Genes assigned to this bin (5):
BolC6t36382H, BolC7t44939H, BolC5t32528H, BolC6t39384H, BolC9t53689H

MapMan bin: Phytohormone action > signalling peptides > NCRP (non-cysteine-rich-peptide) category > PNP-peptide activity > PNP peptide receptor (PNP-R)
Identifier: 11.10.1.12.2
Parent bin: Phytohormone action > signalling peptides > NCRP (non-cysteine-rich-peptide) category > PNP-peptide activity
